Organism: Solibacillus isronensis B3W22. Proteins placed by automatic annotation (unreviewed entries).

Member: 3-hydroxyacyl-CoA dehydrogenase (EC 1.1.1.35). Genes: B857_03712 (K1KLZ5)
  a (3S)-3-hydroxyacyl-CoA + NAD(+) = a 3-oxoacyl-CoA + NADH + H(+) [RHEA:22432]

Pathway: fatty acid beta-oxidation (lipid metabolism) in Solibacillus isronensis B3W22.
